Pathway: ErbB signaling pathway - Phocoena sinus (vaquita)
KEGG pathway psiu04012
Organism: Phocoena sinus (vaquita) (Eukaryotes > Animals > Mammals > Artiodactyla)
Derived from the reference map by orthology, which does not show that the pathway is active here.
Class: Environmental Information Processing > Signal transduction

Interactions and regulation (reference wiring, genes placed by orthology):
Key: -> activation, -| inhibition, => induced expression, =| repressed expression, --- binding, -+- dissociation, ..> indirect effect, -/- lost interaction, ... state change.
EGF -> EGFR
EGFR -> PLCG1/PLCG2; STAT5B/116745691 [STAT5A]; CRKL/CRK; SHC1 group (SHC1, SHC2, SHC3, SHC4) (phosphorylation)
EGFR -> SRC; GRB2
PLCG1/PLCG2 is linked to CAMK2G group (CAMK2G, CAMK2A, CAMK2D, CAMK2B) via D-myo-Inositol 1,4,5-trisphosphate
PLCG1/PLCG2 is linked to PRKCA/PRKCB/PRKCG via Diacylglycerol
SRC -> PTK2 (phosphorylation)
CRKL/CRK -> ABL1/ABL2
SHC1 group -> GRB2
GRB2 -> SOS2/SOS1
SOS2/SOS1 -> HRAS group (HRAS, KRAS, NRAS, 116751649 [HRAS])
HRAS group -> BRAF/RAF1/ARAF
BRAF/RAF1/ARAF -> MAP2K1/MAP2K2 (phosphorylation)
MAP2K1/MAP2K2 -> MAPK1/MAPK3 (phosphorylation)
MAPK1/MAPK3 -> MYC; ELK1 (phosphorylation)
GRB2 -> GAB1
GAB1 -> PIK3CD group (PIK3CD, PIK3CB, PIK3CA, PIK3R1, PIK3R2, 116742613 [PIK3R1_2_3])
PIK3CD group is linked to AKT2/AKT1/AKT3 via Phosphatidylinositol-3,4,5-trisphosphate
AKT2/AKT1/AKT3 -> MTOR (phosphorylation)
AKT2/AKT1/AKT3 -| BAD; GSK3B; CDKN1B; CDKN1A (phosphorylation)
MTOR -> RPS6KB1 (phosphorylation)
MTOR -| EIF4EBP1 (phosphorylation)
EGFR -> PLCG1/PLCG2; CBL/CBLB; STAT5B/116745691 [STAT5A]; CRKL/CRK (phosphorylation)
EGFR -> SRC; GRB2
EGFR ..> NCK1/NCK2/116753370 [NCK1]
NCK1/NCK2/116753370 [NCK1] -> PAK1 group (PAK1, PAK2, PAK3, PAK4, PAK5, PAK6)
PAK1 group ..> MAP2K4/MAP2K7/116753033 [MAP2K4]
MAP2K4/MAP2K7/116753033 [MAP2K4] -> MAPK8/MAPK9/MAPK10 (phosphorylation)
MAPK8/MAPK9/MAPK10 -> JUN; ELK1 (phosphorylation)
TGFA -> EGFR
AREG -> EGFR
BTC -> EGFR; ERBB4
ERBB4 -> SHC1 group (phosphorylation)
ERBB4 -> GRB2; PIK3CD group
ERBB4 -> STAT5B/116745691 [STAT5A] (phosphorylation)
HBEGF -> EGFR; ERBB4
EREG -> EGFR; ERBB4
ERBB2 -> SHC1 group (phosphorylation)
ERBB2 -> GRB2
NRG1 -> ERBB3; ERBB4
ERBB3 -> PIK3CD group
NRG2 -> ERBB3; ERBB4
the complex of ERBB3 + ERBB2 -> SHC1 group (phosphorylation)
the complex of ERBB3 + ERBB2 -> GRB2
NRG3 -> ERBB4
NRG4 -> ERBB4
the complex of ERBB4 + ERBB2 -> SHC1 group (phosphorylation)
the complex of ERBB4 + ERBB2 -> GRB2; PIK3CD group

Genes:
PIK3CD (116751286): phosphatidylinositol 4,5-bisphosphate 3-kinase catalytic subunit delta isoform isoform X1 [K00922; EC 2.7.1.153]
PIK3CB (116752953): phosphatidylinositol 4,5-bisphosphate 3-kinase catalytic subunit beta isoform isoform X1 [K00922; EC 2.7.1.153]
PIK3CA (116752990): phosphatidylinositol 4,5-bisphosphate 3-kinase catalytic subunit alpha isoform [K00922; EC 2.7.1.153]
PLCG1 (116740089): 1-phosphatidylinositol 4,5-bisphosphate phosphodiesterase gamma-1 isoform X1 [K01116; EC 3.1.4.11]
BAD (116758242): bcl2-associated agonist of cell death [K02158]
116742613: phosphoinositide-3-kinase regulatory subunit alpha/beta/delta [K02649]
PIK3R1 (116750604): phosphatidylinositol 3-kinase regulatory subunit alpha isoform X1 [K02649]
PIK3R2 (116751944): phosphatidylinositol 3-kinase regulatory subunit beta [K02649]
PRKCA (116745476): protein kinase C alpha type [K02677; EC 2.7.11.13]
116751649: uncharacterized protein LOC116751649 [K02833]
HRAS (116757893): GTPase HRas isoform X1 [K02833]
GSK3B (116752844): glycogen synthase kinase-3 beta isoform X1 [K03083; EC 2.7.11.26]
SOS2 (116747062): son of sevenless homolog 2 [K03099]
SOS1 (116764289): son of sevenless homolog 1 isoform X1 [K03099]
EGF (116754608): pro-epidermal growth factor isoform X1 [K04357]
EGFR (116759758): epidermal growth factor receptor isoform X1 [K04361; EC 2.7.10.1]
GRB2 (116746378): growth factor receptor-bound protein 2 [K04364]
BRAF (116759212): serine/threonine-protein kinase B-raf isoform X1 [K04365; EC 2.7.11.1]
RAF1 (116761625): RAF proto-oncogene serine/threonine-protein kinase isoform X1 [K04366; EC 2.7.11.1]
MAP2K1 (116747589): LOW QUALITY PROTEIN: dual specificity mitogen-activated protein kinase kinase 1 [K04368; EC 2.7.12.2]
MAP2K2 (116751189): dual specificity mitogen-activated protein kinase kinase 2 [K04369; EC 2.7.12.2]
MAPK1 (116738910): mitogen-activated protein kinase 1 [K04371; EC 2.7.11.24]
MAPK3 (116740620): mitogen-activated protein kinase 3 isoform X1 [K04371; EC 2.7.11.24]
ELK1 (116747944): ETS domain-containing protein Elk-1 [K04375]
MYC (116742545): myc proto-oncogene protein [K04377]
PAK1 (116758470): serine/threonine-protein kinase PAK 1 isoform X1 [K04409; EC 2.7.11.1]
PAK2 (116753239): serine/threonine-protein kinase PAK 2 [K04410; EC 2.7.11.1]
MAP2K4 (116745732): dual specificity mitogen-activated protein kinase kinase 4 isoform X1 [K04430; EC 2.7.12.2]
116753033: LOW QUALITY PROTEIN: dual specificity mitogen-activated protein kinase kinase 4-like [K04430; EC 2.7.12.2]
MAP2K7 (116750630): dual specificity mitogen-activated protein kinase kinase 7 isoform X1 [K04431; EC 2.7.12.2]
CRKL (116738862): crk-like protein [K04438]
CRK (116745432): adapter molecule crk isoform X1 [K04438]
MAPK8 (116741257): mitogen-activated protein kinase 8 isoform X1 [K04440; EC 2.7.11.24]
MAPK9 (116751302): mitogen-activated protein kinase 9 isoform X1 [K04440; EC 2.7.11.24]
MAPK10 (116754735): mitogen-activated protein kinase 10 isoform X1 [K04440; EC 2.7.11.24]
JUN (116761115): transcription factor AP-1 [K04448]
AKT2 (116743673): RAC-beta serine/threonine-protein kinase [K04456; EC 2.7.11.1]
AKT1 (116748950): RAC-alpha serine/threonine-protein kinase isoform X1 [K04456; EC 2.7.11.1]
AKT3 (116759669): RAC-gamma serine/threonine-protein kinase isoform X1 [K04456; EC 2.7.11.1]
CAMK2G (116741278): calcium/calmodulin-dependent protein kinase type II subunit gamma isoform X1 [K04515; EC 2.7.11.17]
CAMK2A (116751381): calcium/calmodulin-dependent protein kinase type II subunit alpha isoform X1 [K04515; EC 2.7.11.17]
CAMK2D (116754119): calcium/calmodulin-dependent protein kinase type II subunit delta isoform X1 [K04515; EC 2.7.11.17]
CAMK2B (116759635): calcium/calmodulin-dependent protein kinase type II subunit beta [K04515; EC 2.7.11.17]
RPS6KB1 (116745009): ribosomal protein S6 kinase beta-1 isoform X1 [K04688; EC 2.7.11.1]
CBL (116757571): E3 ubiquitin-protein ligase CBL [K04707; EC 2.3.2.27]
ERBB2 (116745518): receptor tyrosine-protein kinase erbB-2 [K05083; EC 2.7.10.1]
ERBB3 (116761086): receptor tyrosine-protein kinase erbB-3 [K05084; EC 2.7.10.1]
ERBB4 (116756965): receptor tyrosine-protein kinase erbB-4 [K05085; EC 2.7.10.1]
NRG1 (116746724): neuregulin 1 [K05455]
NRG2 (116751395): neuregulin 2 [K05456]
NRG3 (116741167): neuregulin 3 [K05457]
NRG4 (116749063): neuregulin 4 [K05458]
SRC (116740153): proto-oncogene tyrosine-protein kinase Src [K05704; EC 2.7.10.2]
PTK2 (116742653): LOW QUALITY PROTEIN: focal adhesion kinase 1 [K05725; EC 2.7.10.2]
PAK3 (116747530): serine/threonine-protein kinase PAK 3 isoform X1 [K05733; EC 2.7.11.1]
PAK4 (116744322): serine/threonine-protein kinase PAK 4 isoform X1 [K05734; EC 2.7.11.1]
PAK6 (116749072): serine/threonine-protein kinase PAK 6 [K05735; EC 2.7.11.1]
PAK5 (116740333): serine/threonine-protein kinase PAK 5 [K05736; EC 2.7.11.1]
PLCG2 (116744707): LOW QUALITY PROTEIN: 1-phosphatidylinositol 4,5-bisphosphate phosphodiesterase gamma-2 [K05859; EC 3.1.4.11]
SHC1 (116740554): SHC-transforming protein 1 isoform X1 [K06279]
ABL1 (116755284): tyrosine-protein kinase ABL1 isoform X1 [K06619; EC 2.7.10.2]
CDKN1B (116760537): cyclin-dependent kinase inhibitor 1B [K06624]
CDKN1A (116762584): cyclin-dependent kinase inhibitor 1 isoform X1 [K06625]
MTOR (116751184): serine/threonine-protein kinase mTOR isoform X1 [K07203; EC 2.7.11.1]
EIF4EBP1 (116746768): eukaryotic translation initiation factor 4E-binding protein 1 [K07205]
NCK1 (116752937): cytoplasmic protein NCK1 isoform X1 [K07365]
116753370: LOW QUALITY PROTEIN: cytoplasmic protein NCK1-like [K07365]
KRAS (116760326): GTPase KRas isoform X1 [K07827]
NRAS (116739088): GTPase NRas [K07828]
HBEGF (116751582): proheparin-binding EGF-like growth factor [K08523]
TGFA (116764662): protransforming growth factor alpha isoform X1 [K08774]
ARAF (116747370): serine/threonine-protein kinase A-Raf isoform X1 [K08845; EC 2.7.11.1]
ABL2 (116739683): tyrosine-protein kinase ABL2 isoform X1 [K08887; EC 2.7.10.2]
GAB1 (116754412): GRB2-associated-binding protein 1 [K09593]
AREG (116754393): amphiregulin [K09782]
BTC (116754559): betacellulin [K09783]
EREG (116754675): proepiregulin [K09784]
116745691: signal transducer and activator of transcription 5A isoform X1 [K11223]
STAT5B (116745059): signal transducer and activator of transcription 5B isoform X1 [K11224]
SHC2 (116751918): SHC-transforming protein 2 isoform X1 [K17447]
SHC3 (116755660): SHC-transforming protein 3 [K17448]
SHC4 (116749591): SHC-transforming protein 4 isoform X1 [K17449]
PRKCB (116739537): protein kinase C beta type isoform X1 [K19662; EC 2.7.11.13]
PRKCG (116743766): protein kinase C gamma type [K19663; EC 2.7.11.13]
NCK2 (116763881): cytoplasmic protein NCK2 isoform X1 [K19862]
CBLB (116753251): E3 ubiquitin-protein ligase CBL-B isoform X1 [K22517; EC 2.3.2.27]
